# Riboflavin metabolism - Robiginitalea rubriflava IMCC43444
KEGG pathway rrv00740
Organism: Robiginitalea rubriflava IMCC43444
Projected from a reference pathway through KEGG orthologs, so not all of it need apply to this organism.
Only part of this genome's gene assignments is listed here.
Class: Metabolism > Metabolism of cofactors and vitamins

Reactions
GTP => 2,5-Diamino-6-(5-phospho-D-ribosylamino)pyrimidin-4(3H)-one. GTP + 4 H2O <=> Formate + 2,5-Diamino-6-(5-phospho-D-ribosylamino)pyrimidin-4(3H)-one + 2 Orthophosphate (R00425, EC 3.5.4.25). Catalysed by 3,4-dihydroxy 2-butanone 4-phosphate synthase / GTP cyclohydrolase II: ribB (ACT6NU_12700).
D-Ribulose 5-phosphate => L-3,4-Dihydroxybutan-2-one 4-phosphate. D-Ribulose 5-phosphate <=> L-3,4-Dihydroxybutan-2-one 4-phosphate + Formate (R07281, EC 4.1.99.12). Catalysed by 3,4-dihydroxy 2-butanone 4-phosphate synthase / GTP cyclohydrolase II: ribB.
